Propanoyl-CoA degradation in Roseovarius lutimaris

Class: Metabolic intermediate metabolism. Proteins placed by automatic annotation (unreviewed entries).

Sub-pathway: succinyl-CoA from propanoyl-CoA
Step 1 of 3: propionyl-CoA carboxylase (EC 6.4.1.3). Genes: SAMN04487859_10564 (A0A1I5A5L3)
  propanoyl-CoA + hydrogencarbonate + ATP = (S)-methylmalonyl-CoA + ADP + phosphate + H(+) [RHEA:23720]
